MapMan bin: Cellular respiration > tricarboxylic acid cycle > succinate dehydrogenase complex > assembly
Species: Erigeron canadensis
Database: MapMan bin assignment (PLAZA 5.0)
Identifier: 2.3.6.2
Parent bin: Cellular respiration > tricarboxylic acid cycle > succinate dehydrogenase complex
Child terms with annotated genes: Cellular respiration > tricarboxylic acid cycle > succinate dehydrogenase complex > assembly > flavinylation factor (SDHAF2) (1); Cellular respiration > tricarboxylic acid cycle > succinate dehydrogenase complex > assembly > assembly factor (SDHAF4) (1)

Cellular respiration > tricarboxylic acid cycle > succinate dehydrogenase complex > assembly > flavinylation factor (SDHAF2) (1):
- ECA247G0315

Cellular respiration > tricarboxylic acid cycle > succinate dehydrogenase complex > assembly > assembly factor (SDHAF4) (1):
- ECA232G0297
